# Ribosome biogenesis in eukaryotes - Providencia alcalifaciens
KEGG pathway pala03008
Organism: Providencia alcalifaciens (Prokaryotes > Bacteria > Enterobacteria > Providencia)
Projected from a reference pathway through KEGG orthologs, so not all of it need apply to this organism.
Class: Genetic Information Processing > Translation

Ribosomes are the cellular factories responsible for making proteins. In eukaryotes, ribosome biogenesis involves the production and correct assembly of four rRNAs and about 80 ribosomal proteins. It requires hundreds of factors not present in the mature particle. In the absence of these proteins, ribosome biogenesis is stalled and cell growth is terminated even under optimal growth conditions. The primary pre-rRNA transcript is assembled into the 90S pre-ribosome, which contains both 40S and 60S assembly factors. Within this complex, the pre-rRNA is cleaved. pre-60S ribosomes are subjected to several sequential processing steps in the nucleoplasm involving numerous assembly intermediates before it is exported to the cytoplasm and matured into the 60S ribosomal subunit. The pre-40S ribosome is matured to the small ribosomal subunit in the cytoplasm by cleavage.

Genes
CO695_11025: ribonuclease III [K03685; EC 3.1.26.3]
CO695_05960: oligoribonuclease [K13288; EC 3.1.-.-]
